Organism: Ananas comosus
Source: MapMan bin assignment (PLAZA 5.0)

Genes assigned to this bin (2):
- Aco015782
- Aco015785

MapMan bin: Protein modification > phosphorylation > bifunctional protein kinase and mRNA endoribonuclease (IRE)
Identifier: 18.4.12
Parent bin: Protein modification > phosphorylation
